# Pentose and glucuronate interconversions - Streptomyces cinnabarinus
KEGG pathway scir00040
Organism: Streptomyces cinnabarinus (Prokaryotes > Bacteria > Actinomycetota > Streptomyces)
Derived from the reference map by orthology, which does not show that the pathway is active here.
Class: Metabolism > Carbohydrate metabolism

[Reactions]
- UDP-glucose <=> UDP-glucuronate. UDP-glucose + H2O + 2 NAD+ <=> UDP-glucuronate + 2 NADH + 2 H+ (R00286, EC 1.1.1.22). Catalysed by UDPglucose 6-dehydrogenase: STRCI_003405.
- Xylitol <=> D-Xylulose. Xylitol + NAD+ <=> D-Xylulose + NADH + H+ (R01896, EC 1.1.1.14). Catalysed by L-iditol 2-dehydrogenase: STRCI_000650.
- D-Xylulose <=> D-Xylulose 5-phosphate. ATP + D-Xylulose <=> ADP + D-Xylulose 5-phosphate (R01639, EC 2.7.1.17). Catalysed by xylulokinase: xylB (STRCI_001029), STRCI_002726.
- Pectin => Pectate. Pectin + n H2O <=> n Methanol + Pectate (R02362, EC 3.1.1.11). Catalysed by pectinesterase: STRCI_002020, STRCI_003869.
- D-Glucose 1-phosphate => UDP-glucose. UTP + D-Glucose 1-phosphate <=> Diphosphate + UDP-glucose (R00289, EC 2.7.7.9). Catalysed by UTP--glucose-1-phosphate uridylyltransferase: galU (STRCI_003556).
- L-Xylulose <=> L-Xylulose 1-phosphate. ATP + L-Xylulose <=> ADP + L-Xylulose 1-phosphate (R01902, EC 2.7.1.5). Catalysed by rhamnulokinase: STRCI_007319.
- L-Xylulose <=> L-Lyxose (R01906, EC 5.3.1.-). Catalysed by L-rhamnose isomerase / sugar isomerase: rhaI (STRCI_007321).
- 2,5-Dioxopentanoate => 2-Oxoglutarate. 2,5-Dioxopentanoate + NADP+ + H2O <=> 2-Oxoglutarate + NADPH + H+ (R00264, EC 1.2.1.26). Catalysed by 2,5-dioxopentanoate dehydrogenase: STRCI_006986.
- D-Xylose <=> D-Xylulose (R01432, EC 5.3.1.5). Catalysed by xylose isomerase: xylA (STRCI_001028).
- Xylitol => D-Xylose. Xylitol + Oxygen <=> D-Xylose + Hydrogen peroxide (R07152, EC 1.1.3.41). Catalysed by alditol oxidase: STRCI_006405.
- Pectate => 4-(4-Deoxy-alpha-D-gluc-4-enuronosyl)-D-galacturonate. Pectate <=> 4-(4-Deoxy-alpha-D-gluc-4-enuronosyl)-D-galacturonate + Pectate (R02361, EC 4.2.2.2). Catalysed by pectate lyase: STRCI_000986, STRCI_002021, STRCI_002024, STRCI_002028; pectate lyase: STRCI_000871, STRCI_002016.
- D-Ribulose 5-phosphate <=> D-Xylulose 5-phosphate (R01529, EC 5.1.3.1). Catalysed by ribulose-phosphate 3-epimerase: rpe (STRCI_001515).
- D-Ribitol 5-phosphate <=> D-Ribulose 5-phosphate. D-Ribitol 5-phosphate + NADP+ <=> D-Ribulose 5-phosphate + NADPH + H+ (R01525, EC 1.1.1.405). Catalysed by ribitol-5-phosphate 2-dehydrogenase (NADP+) / D-ribitol-5-phosphate cytidylyltransferase: STRCI_002877.
- D-Ribulose <=> D-Ribulose 5-phosphate. ATP + D-Ribulose <=> ADP + D-Ribulose 5-phosphate (R01526, EC 2.7.1.47). Catalysed by D-ribulokinase: STRCI_002925.
- D-Ribulose 1-phosphate <=> Glycerone phosphate + Glycolaldehyde (R12696, EC 4.1.2.17). Catalysed by L-fuculose-phosphate aldolase: STRCI_001970.
- D-Ribitol 5-phosphate <=> CDP-ribitol. CTP + D-Ribitol 5-phosphate <=> Diphosphate + CDP-ribitol (R02921, EC 2.7.7.40). Catalysed by ribitol-5-phosphate 2-dehydrogenase (NADP+) / D-ribitol-5-phosphate cytidylyltransferase: STRCI_002877.
